Organism: Chenopodium quinoa
Source: MapMan bin assignment (MapMan store resource 546)

Genes assigned to this bin (2):
- aur62000131-ra
- aur62019311-ra

MapMan bin: Nutrient uptake > sulfur assimilation > sulfate assimilation > Fd-dependent sulfite reductase (SIR)
Identifier: 25.2.1.4
Parent bin: Nutrient uptake > sulfur assimilation > sulfate assimilation
